Glutathione metabolism in Kangiella koreensis DSM 16069

Class: Sulfur metabolism. Proteins placed by automatic annotation (unreviewed entries).

Member: glutathione gamma-glutamate hydrolase (EC 3.4.19.13); gamma-glutamyltransferase (EC 2.3.2.2). Genes: Kkor_1697 (C7RCW7)
  an S-substituted glutathione + H2O = an S-substituted L-cysteinylglycine + L-glutamate [RHEA:59468]
  an N-terminal (5-L-glutamyl)-[peptide] + an alpha-amino acid = 5-L-glutamyl amino acid + an N-terminal L-alpha-aminoacyl-[peptide] [RHEA:23904]
  glutathione + H2O = L-cysteinylglycine + L-glutamate [RHEA:28807]
Member: glutathione gamma-glutamate hydrolase (EC 3.4.19.13); gamma-glutamyltransferase (EC 2.3.2.2). Genes: Kkor_1582 (C7RCK2)
  an S-substituted glutathione + H2O = an S-substituted L-cysteinylglycine + L-glutamate [RHEA:59468]
  glutathione + H2O = L-cysteinylglycine + L-glutamate [RHEA:28807]
  an N-terminal (5-L-glutamyl)-[peptide] + an alpha-amino acid = 5-L-glutamyl amino acid + an N-terminal L-alpha-aminoacyl-[peptide] [RHEA:23904]
